EMBL GEMs Mycobacterium asiaticum DSM 44297: Fatty Acid Metabolism
Organism: Mycobacterium asiaticum DSM 44297
11 reactions and 10 genes.
The model file names no subsystems; reactions are grouped by the subsystem or pathway that their identifiers have in BiGG, VMH, KEGG or MetaCyc, so a group may be only a fragment of its pathway.

- H+ + Nicotinamide adenine dinucleotide phosphate - reduced + O2 + Palmitoyl-CoA (n-C16:0CoA) => 2 H2O + Hexadecenoyl-CoA (n-C16:1CoA) + Nicotinamide adenine dinucleotide phosphate in the cytosol. Palmitoyl CoA desaturase  n C160CoA   n C161CoA (EC 1.14.19.1), encoded by BST16_RS09825.
- H+ + Nicotinamide adenine dinucleotide phosphate - reduced + O2 + Stearoyl-CoA (n-C18:0CoA) => 2 H2O + Nicotinamide adenine dinucleotide phosphate + Octadecenoyl-CoA (n-C18:1CoA) in the cytosol. Stearoyl CoA desaturase  n C180CoA   n C181CoA (EC 1.14.19.1), encoded by BST16_RS12110 or BST16_RS21545.
- ATP + 9 Coenzyme A + 7 Flavin adenine dinucleotide oxidized + 8 H2O + 8 Nicotinamide adenine dinucleotide + Octadecenoate (n-C18:1) => 9 Acetyl-CoA + AMP + 7 Flavin adenine dinucleotide reduced + 8 H+ + 8 Nicotinamide adenine dinucleotide - reduced + Diphosphate in the cytosol. FAO10, encoded by WP_036352144.1 and BST16_RS11425 and BST16_RS04850 and BST16_RS04845.
- ATP + 8 Coenzyme A + 6 Flavin adenine dinucleotide oxidized + 7 H2O + Hexadecenoate (n-C16:1) + 7 Nicotinamide adenine dinucleotide => 8 Acetyl-CoA + AMP + 6 Flavin adenine dinucleotide reduced + 7 H+ + 7 Nicotinamide adenine dinucleotide - reduced + Diphosphate in the cytosol. FAO11, encoded by WP_036352144.1 and BST16_RS11425 and BST16_RS04850 and BST16_RS04845.
- ATP + 8 Coenzyme A + 7 Flavin adenine dinucleotide oxidized + 7 H2O + Hexadecanoate (n-C16:0) + 7 Nicotinamide adenine dinucleotide => 8 Acetyl-CoA + AMP + 7 Flavin adenine dinucleotide reduced + 7 H+ + 7 Nicotinamide adenine dinucleotide - reduced + Diphosphate in the cytosol. Fatty acid oxidation (n-C16:0), encoded by WP_036352144.1 and BST16_RS11425 and BST16_RS04850 and BST16_RS04845.
- ATP + 9 Coenzyme A + 8 Flavin adenine dinucleotide oxidized + 8 H2O + 8 Nicotinamide adenine dinucleotide + Octadecanoate (n-C18:0) => 9 Acetyl-CoA + AMP + 8 Flavin adenine dinucleotide reduced + 8 H+ + 8 Nicotinamide adenine dinucleotide - reduced + Diphosphate in the cytosol. Fatty acid oxidation (octadecanoate), encoded by WP_036352144.1 and BST16_RS11425 and BST16_RS04850 and BST16_RS04845.
- Dodecanoate (n-C12:0) + 3 H+ + Malonyl-CoA + 2 Nicotinamide adenine dinucleotide phosphate - reduced => CO2 + Coenzyme A + H2O + 2 Nicotinamide adenine dinucleotide phosphate + Tetradecanoate (n-C14:0) in the cytosol. Fatty acid synthase  n C140 (EC 2.3.1.85), encoded by fabH.
- ATP + 7 Coenzyme A + 6 Flavin adenine dinucleotide oxidized + 6 H2O + 6 Nicotinamide adenine dinucleotide + Tetradecanoate (n-C14:0) => 7 Acetyl-CoA + AMP + 6 Flavin adenine dinucleotide reduced + 6 H+ + 6 Nicotinamide adenine dinucleotide - reduced + Diphosphate in the cytosol. Fatty acid oxidation (tetradecanoate), encoded by WP_036352144.1 and BST16_RS11425 and BST16_RS04850 and BST16_RS04845.
- 3 H+ + Malonyl-CoA + 2 Nicotinamide adenine dinucleotide phosphate - reduced + Octadecanoate (n-C18:0) => CO2 + Coenzyme A + H2O + 2 Nicotinamide adenine dinucleotide phosphate + Arachidic acid in the cytosol. FAS200, no gene assigned.
- H+ + Malonyl-CoA => Acetyl-CoA + CO2 in the cytosol. Malonyl-CoA Decarboxylase cytoplasmic (EC 4.1.1.9), encoded by WP_036360801.1.
- H2O + Phosphatidyl 1D myo inositol => 1,2-Diacyl-sn-glycerol (dihexadecanoyl, n-C16:0) + H+ + 1D-myo-Inositol 1-phosphate in the cytosol. PLCD, encoded by BST16_RS21935.